3-deoxy-D-manno-octulosonate biosynthesis in Mucilaginibacter frigoritolerans

Class: Carbohydrate biosynthesis. Proteins placed by automatic annotation (unreviewed entries).

Sub-pathway: 3-deoxy-D-manno-octulosonate from D-ribulose 5-phosphate
Step 2 of 3: 3-deoxy-8-phosphooctulonate synthase (EC 2.5.1.55). Genes: JN11_02175 (A0A562U505)
  D-arabinose 5-phosphate + phosphoenolpyruvate + H2O = 3-deoxy-alpha-D-manno-2-octulosonate-8-phosphate + phosphate [RHEA:14053]
